Purine nucleoside salvage in Amycolatopsis pithecellobii

Class: Purine metabolism. Proteins placed by automatic annotation (unreviewed entries).

Member: purine-nucleoside phosphorylase (EC 2.4.2.1). Genes: GKO32_36050 (A0A6N7ZCK8)
  a purine 2'-deoxy-D-ribonucleoside + phosphate = a purine nucleobase + 2-deoxy-alpha-D-ribose 1-phosphate [RHEA:36431]
